A KEGG organism pathway
Organism: Thioalkalivibrio paradoxus (Prokaryotes > Bacteria > other Gammaproteobacteria > Thioalkalivibrio)
Projected from a reference pathway through KEGG orthologs, so not all of it need apply to this organism.

Reaction sequence 1
1. L-Glutamate => L-Glutamyl 5-phosphate. ATP + L-Glutamate <=> ADP + L-Glutamyl 5-phosphate (R00239, EC 2.7.2.11). Catalysed by glutamate 5-kinase: THITH_00930.
2. L-Glutamyl 5-phosphate => L-Glutamate 5-semialdehyde. L-Glutamate 5-semialdehyde + Orthophosphate + NADP+ <=> L-Glutamyl 5-phosphate + NADPH + H+ (R03313, EC 1.2.1.41). Catalysed by glutamate-5-semialdehyde dehydrogenase: proA (THITH_14045).
3. L-Glutamate 5-semialdehyde <=> (S)-1-Pyrroline-5-carboxylate. L-Glutamate 5-semialdehyde <=> (S)-1-Pyrroline-5-carboxylate + H2O (R03314). Non-enzymatic.
4. (S)-1-Pyrroline-5-carboxylate <=> L-Proline. L-Proline + NADP+ <=> (S)-1-Pyrroline-5-carboxylate + NADPH + H+ (R01251, EC 1.5.1.2). Catalysed by pyrroline-5-carboxylate reductase: THITH_16050.

Reaction sequence 2
1. L-Proline => (S)-1-Pyrroline-5-carboxylate. L-Proline + Quinone <=> (S)-1-Pyrroline-5-carboxylate + Hydroquinone (R01253, EC 1.5.5.2). Catalysed by RHH-type transcriptional regulator, proline utilization regulon repressor / proline dehydrogenase / delta 1-pyrroline-5-carboxylate dehydrogenase: THITH_07475.
2. (S)-1-Pyrroline-5-carboxylate <=> L-Glutamate 5-semialdehyde. L-Glutamate 5-semialdehyde <=> (S)-1-Pyrroline-5-carboxylate + H2O (R03314). Non-enzymatic.
3. L-Glutamate 5-semialdehyde => L-Glutamate. L-Glutamate 5-semialdehyde + NADP+ + H2O <=> L-Glutamate + NADPH + H+ (R13148, EC 1.2.1.88). Catalysed by RHH-type transcriptional regulator, proline utilization regulon repressor / proline dehydrogenase / delta 1-pyrroline-5-carboxylate dehydrogenase: THITH_07475.

Reaction sequence 3 (genes listed for only part of it)
1. L-Arginine => Agmatine. L-Arginine <=> Agmatine + CO2 (R00566, EC 4.1.1.19). Catalysed by arginine decarboxylase: THITH_15735.
2. Agmatine => Putrescine. Reaction R01157. No gene is listed for this step.
3. New starting compound: S-Adenosyl-L-methionine => S-Adenosylmethioninamine. S-Adenosyl-L-methionine + H+ <=> S-Adenosylmethioninamine + CO2 (R00178, EC 4.1.1.50). Catalysed by S-adenosylmethionine decarboxylase: THITH_15835.
4. S-Adenosylmethioninamine + Putrescine => Spermidine. S-Adenosylmethioninamine + Putrescine <=> 5'-Methylthioadenosine + Spermidine (R01920, EC 2.5.1.16). Catalysed by spermidine synthase: THITH_12510, THITH_15740.

Further reactions
* (S)-1-Pyrroline-5-carboxylate <=> L-Proline. L-Proline + NAD+ <=> (S)-1-Pyrroline-5-carboxylate + NADH + H+ (R01248, EC 1.5.1.2). Catalysed by pyrroline-5-carboxylate reductase: THITH_16050.
* 4-Guanidinobutanamide => 4-Guanidinobutanoate. 4-Guanidinobutanamide + H2O <=> 4-Guanidinobutanoate + Ammonia (R03180, EC 3.5.1.4). Catalysed by amidase: THITH_11220.
* N-Carbamoylputrescine => Putrescine. N-Carbamoylputrescine + H2O <=> Putrescine + CO2 + Ammonia (R01152, EC 3.5.1.53). Catalysed by N-carbamoylputrescine amidase: THITH_07890.
* Creatinine <=> Creatine. Creatinine + H2O <=> Creatine (R01884, EC 3.5.2.10). Catalysed by creatinine amidohydrolase: THITH_08005.
* Creatinine => N-Methylhydantoin. Creatinine + H2O <=> N-Methylhydantoin + Ammonia (R02922, EC 3.5.4.21). Catalysed by cytosine/creatinine deaminase: THITH_12715.
* L-Glutamate 5-semialdehyde => L-Glutamate. L-Glutamate 5-semialdehyde + NAD+ + H2O <=> L-Glutamate + NADH + H+ (R00245, EC 1.2.1.88). Catalysed by RHH-type transcriptional regulator, proline utilization regulon repressor / proline dehydrogenase / delta 1-pyrroline-5-carboxylate dehydrogenase: THITH_07475.
* (S)-1-Pyrroline-5-carboxylate => L-Glutamate. (S)-1-Pyrroline-5-carboxylate + NAD+ + 2 H2O <=> L-Glutamate + NADH + H+ (R00707, EC 1.2.1.88). Catalysed by RHH-type transcriptional regulator, proline utilization regulon repressor / proline dehydrogenase / delta 1-pyrroline-5-carboxylate dehydrogenase: THITH_07475.
* L-1-Pyrroline-3-hydroxy-5-carboxylate => Hydroxyproline. Hydroxyproline + NAD+ <=> L-1-Pyrroline-3-hydroxy-5-carboxylate + NADH + H+ (R03291, EC 1.5.1.2). Catalysed by pyrroline-5-carboxylate reductase: THITH_16050.
* L-1-Pyrroline-3-hydroxy-5-carboxylate => Hydroxyproline. Hydroxyproline + NADP+ <=> L-1-Pyrroline-3-hydroxy-5-carboxylate + NADPH + H+ (R03293, EC 1.5.1.2). Catalysed by pyrroline-5-carboxylate reductase: THITH_16050.
* L-4-Hydroxyglutamate semialdehyde => L-erythro-4-Hydroxyglutamate. L-erythro-4-Hydroxyglutamate + NADH + H+ <=> L-4-Hydroxyglutamate semialdehyde + NAD+ + H2O (R05051, EC 1.2.1.88). Catalysed by RHH-type transcriptional regulator, proline utilization regulon repressor / proline dehydrogenase / delta 1-pyrroline-5-carboxylate dehydrogenase: THITH_07475.
* L-erythro-4-Hydroxyglutamate => (4R)-4-Hydroxy-2-oxoglutarate. L-erythro-4-Hydroxyglutamate + 2-Oxoglutarate <=> (4R)-4-Hydroxy-2-oxoglutarate + L-Glutamate (R05052, EC 2.6.1.1). Catalysed by aspartate aminotransferase: THITH_08605.
* L-erythro-4-Hydroxyglutamate => (4R)-4-Hydroxy-2-oxoglutarate. D-Aspartate + (4R)-4-Hydroxy-2-oxoglutarate <=> Oxaloacetate + L-erythro-4-Hydroxyglutamate (R05053, EC 2.6.1.21). Catalysed by D-alanine transaminase: THITH_06330.
* L-1-Pyrroline-3-hydroxy-5-carboxylate => L-erythro-4-Hydroxyglutamate. L-1-Pyrroline-3-hydroxy-5-carboxylate + NAD+ + 2 H2O <=> L-erythro-4-Hydroxyglutamate + NADH + H+ (R04444, EC 1.2.1.88). Catalysed by RHH-type transcriptional regulator, proline utilization regulon repressor / proline dehydrogenase / delta 1-pyrroline-5-carboxylate dehydrogenase: THITH_07475.
* L-1-Pyrroline-3-hydroxy-5-carboxylate => L-erythro-4-Hydroxyglutamate. L-1-Pyrroline-3-hydroxy-5-carboxylate + NADP+ + 2 H2O <=> L-erythro-4-Hydroxyglutamate + NADPH + H+ (R04445, EC 1.2.1.88). Catalysed by RHH-type transcriptional regulator, proline utilization regulon repressor / proline dehydrogenase / delta 1-pyrroline-5-carboxylate dehydrogenase: THITH_07475.
* Peptide => L-Proline. Peptide + H2O <=> L-Proline + Peptide (R00135, EC 3.4.11.5). Catalysed by proline iminopeptidase: THITH_17440.

Name of this pathway: Arginine and proline metabolism - Thioalkalivibrio paradoxus
KEGG pathway tti00330
Class: Metabolism > Amino acid metabolism

Modules complete in this genome
* Proline biosynthesis, glutamate => proline (M00015)
* Proline degradation, proline => glutamate (M00970)
